EMBL GEMs Auricoccus indicus S31: Anaplerotic Reactions
Organism: Auricoccus indicus S31
3 reactions and 3 genes.
The model file names no subsystems; reactions are grouped by the subsystem or pathway that their identifiers have in BiGG, VMH, KEGG or MetaCyc, so a group may be only a fragment of its pathway.

1. Inorganic diphosphatase (PPA), EC 3.6.1.1
   H2O + Diphosphate => H+ + 2 Phosphate  (cytosol)
   Genes: WP_077139872.1 or WP_077139924.1

2. Inorganic triphosphatase (PPA2), EC 3.6.1.25
   H2O + Inorganic triphosphate => H+ + Phosphate + Diphosphate  (cytosol)
   Genes: WP_077139924.1

3. Phosphoenolpyruvate carboxykinase (PPCK), EC 4.1.1.49
   ATP + Oxaloacetate => ADP + CO2 + Phosphoenolpyruvate  (cytosol)
   Genes: WP_077140615.1